One subsystem of EMBL GEMs Rhizobium larrymoorei ATCC 51759, a genome-scale metabolic model of Rhizobium larrymoorei ATCC 51759: 3 reactions and 4 genes.
The model file names no subsystems; reactions are grouped by the subsystem or pathway that their identifiers have in BiGG, VMH, KEGG or MetaCyc, so a group may be only a fragment of its pathway.

1. C180SN
   Acetoacetyl-ACP + 23 H+ + 7 Malonyl-[acyl-carrier protein] + 16 Nicotinamide adenine dinucleotide phosphate - reduced -> 7 Acyl carrier protein + 7 CO2 + 8 H2O + 16 Nicotinamide adenine dinucleotide phosphate + Octadecanoyl-ACP (n-C18:0ACP)  (cytosol)
   Genes: WP_027673332.1 and WP_027675808.1 and WP_027676837.1 and WP_027677023.1

2. Fatty acid biosynthesis (n-C20:0)
   3 H+ + Malonyl-[acyl-carrier protein] + 2 Nicotinamide adenine dinucleotide phosphate - reduced + Octadecanoyl-ACP (n-C18:0ACP) -> Acyl carrier protein + CO2 + H2O + 2 Nicotinamide adenine dinucleotide phosphate + Eicosanoyl-ACP (n-C20:0)  (cytosol)

3. KAS HP2
   2 H+ + Malonyl-[acyl-carrier protein] + Nicotinamide adenine dinucleotide phosphate - reduced + Palmitoyl-ACP (n-C16:0ACP) -> (R)-3-Hydroxyoctadecanoyl-[acyl-carrier protein] + Acyl carrier protein + CO2 + Nicotinamide adenine dinucleotide phosphate  (cytosol)
   Genes: WP_027673332.1 and WP_027675808.1 and WP_027676837.1 and WP_027677023.1

Subsystem: Fatty acid synthesis